Abscisic acid homeostasis

Organism: Cucumis sativus
Source: Plant Reactome R-CSA-9608520; GO: abscisic acid homeostasis (GO:1902265)

Inferred computationally, by protein orthology, from the curated rice pathway; names of forms and residue numbers follow that pathway's proteins.

Parent pathway: Hormone signaling, transport, and metabolism
Sub-pathways:
- Abscisic acid biosynthesis

Participating genes (sub-pathways included) (6): Csa_4G064690, Csa_4G269130, LOC101204647, LOC101219413, LOC101222350, NCED1